Organism: Pluvianellus socialis. Proteins placed by automatic annotation (unreviewed entries).

Sub-pathway: FMN from riboflavin (ATP route)
Step 1 of 1: riboflavin kinase (EC 2.7.1.26). Genes: Rfk_1 (PLUSOC_R00440, A0A7L3D9D7)
  riboflavin + ATP = FMN + ADP + H(+) [RHEA:14357]

Not placed at a step:
Other members. Genes: Rfk_0 (PLUSOC_R06790, A0A7L3CZT1)

Pathway: FMN biosynthesis (cofactor biosynthesis) in Pluvianellus socialis.
